Organism: Amborella trichopoda
Source: MapMan bin assignment (PLAZA 5.0)

ATPase component (1):
ATR0561G019

Component (1):
ATR0787G047

MapMan bin: Cell cycle organisation > mitosis and meiosis > meiotic recombination > meiotic crossover > FIGL1-FLIP meiotic crossover regulator complex
Identifier: 13.3.5.5.5
Parent bin: Cell cycle organisation > mitosis and meiosis > meiotic recombination > meiotic crossover
Child terms with annotated genes: Cell cycle organisation > mitosis and meiosis > meiotic recombination > meiotic crossover > FIGL1-FLIP meiotic crossover regulator complex > ATPase component FIGL1 (1); Cell cycle organisation > mitosis and meiosis > meiotic recombination > meiotic crossover > FIGL1-FLIP meiotic crossover regulator complex > component FLIP (1)
